Organism: Spongiivirga citrea. Proteins placed by automatic annotation (unreviewed entries).

Sub-pathway: S-adenosyl-L-methionine from L-methionine
Step 1 of 1: methionine adenosyltransferase (EC 2.5.1.6). Genes: metK (GWK10_16535, A0A6M0CLM1)
  L-methionine + ATP + H2O = S-adenosyl-L-methionine + phosphate + diphosphate [RHEA:21080]

Pathway: S-adenosyl-L-methionine biosynthesis (amino-acid biosynthesis) in Spongiivirga citrea.
